A KEGG organism pathway
Organism: Paenibacillus xylanexedens (Prokaryotes > Bacteria > Bacilli > Paenibacillus)
The steps and any description are KEGG's general ones. This genome's genes are matched to them by orthology.

[Reactions]
5-Oxoproline => L-Glutamate. ATP + 5-Oxoproline + 2 H2O <=> ADP + Orthophosphate + L-Glutamate (R00251, EC 3.5.2.9). Catalysed by 5-oxoprolinase (ATP-hydrolysing) subunit A: BS614_05915.
NADPH + Glutathione disulfide => NADP+ + Glutathione. 2 Glutathione + NADP+ <=> Glutathione disulfide + NADPH + H+ (R00115, EC 1.8.1.7). Catalysed by glutathione reductase (NADPH): BS614_17135.
Glutathione => Glutathione disulfide. Hydrogen peroxide + 2 Glutathione <=> Glutathione disulfide + 2 H2O (R00274, EC 1.11.1.9). Catalysed by glutathione peroxidase: BS614_00645, BS614_10945, BS614_16130, BS614_16350.
Glutathione => Cys-Gly + L-Glutamate. Glutathione + H2O <=> Cys-Gly + L-Glutamate (R00494, EC 3.4.19.13). Catalysed by gamma-glutamyltranspeptidase / glutathione hydrolase: BS614_06235, BS614_20770.
Glutathione + L-Amino acid => (5-L-Glutamyl)-L-amino acid + Cys-Gly. Glutathione + L-Amino acid <=> Cys-Gly + (5-L-Glutamyl)-L-amino acid (R01262, EC 2.3.2.2). Catalysed by gamma-glutamyltranspeptidase / glutathione hydrolase: BS614_06235, BS614_20770.
R-S-Glutathione => R-S-Cysteinylglycine + L-Glutamate. R-S-Glutathione + H2O <=> R-S-Cysteinylglycine + L-Glutamate (R03916, EC 2.3.2.2). Catalysed by gamma-glutamyltranspeptidase / glutathione hydrolase: BS614_06235, BS614_20770.
NADP+ => NADPH. Isocitrate + NADP+ <=> 2-Oxoglutarate + CO2 + NADPH + H+ (R00267, EC 1.1.1.42). Catalysed by isocitrate dehydrogenase: BS614_13530.
NADP+ => NADPH. 6-Phospho-D-gluconate + NADP+ <=> D-Ribulose 5-phosphate + CO2 + NADPH + H+ (R01528, EC 1.1.1.44). Catalysed by 6-phosphogluconate dehydrogenase: BS614_21795, BS614_23905, BS614_28635.
NADP+ => NADPH. beta-D-Glucose 6-phosphate + NADP+ <=> D-Glucono-1,5-lactone 6-phosphate + NADPH + H+ (R02736, EC 1.1.1.363, 1.1.1.49). Catalysed by glucose-6-phosphate 1-dehydrogenase: BS614_21805, BS614_28640, BS614_28840.
Putrescine => Spermidine. S-Adenosylmethioninamine + Putrescine <=> 5'-Methylthioadenosine + Spermidine (R01920, EC 2.5.1.16). Catalysed by spermidine synthase: BS614_03570, BS614_13810.
Cadaverine => Aminopropylcadaverine. S-Adenosylmethioninamine + Cadaverine <=> 5'-Methylthioadenosine + Aminopropylcadaverine (R08359, EC 2.5.1.16). Catalysed by spermidine synthase: BS614_03570, BS614_13810.

Name of this pathway: Glutathione metabolism - Paenibacillus xylanexedens
KEGG pathway pxl00480
Class: Metabolism > Metabolism of other amino acids
